TGA4 targets
Arabidopsis thaliana, PlantRegMap

Transcription factor gene: AT5G10030
Family: bZIP
Product: TGACG motif-binding factor 4
Method: promoter scan with the factor's binding motif, no further support

Genes with the motif in their promoter (340):
MAPKKK14, SRS7, AT3G54363, PPR2, AT3G13223, AT4G32378, AT2G46535, AT1G16870, RPB5E, AT2G29770, AT3G10510, AT2G32905, AT2G32315, RDR1, GGH3, AT1G18773, AT2G04395, AT1G32220, AT1G04555, AT2G27340, AT1G58265, AT1G10150, AT5G16980, AT5G19570, AT1G80550,
AT2G32320, AT2G06500, scpl23, AT1G75810, AT2G21030, AT5G45180, PRA1.A3, AT5G49860, U2.3, FHY1, AT4G12115, AT5G64980, AT2G27330, AT3G28260, NAC004, TAS1A, CLH1, AT5G39450, GolS10, SKIP5, AT2G29780, AT1G63290, RAD9, AT5G57760, AT2G15320,
AT3G12130, AT2G10260, AT5G58575, AT3G24570, AT1G25375, AT3G63020, PBB2, AT4G04223, ABO6, CYP81D11, AT3G02340, AT1G80750, AT1G52590, RLK, AT4G21010, AT3G02330, AT5G10370, SLO2, AT3G06310, AT1G16790, AT1G51172, AtS40-3, AT1G48580, AT5G06590, SPY,
AT2G24250, AT2G45040, HISN5B, ARI11, PDV2, AT3G50850, AT1G78410, AT2G29800, AT2G18520, AT5G12470, ATDAD1, AT4G06701, AT3G05080, AT4G26310, PUP10, AT1G69800, LOH1, AT5G64550, AT3G08030, AT3G29305, AT5G63290, AT4G11800, AT5G17660, AT4G28790, AT1G03150,
GUN5, AT3G26130, EBF1, AT2G28270, AT2G04925, FLC, AT3G06530, AT1G11110, AT5G58400, AT5G27760, MS5, AT1G60095, AT1G09660, AT5G03400, LSM6B, AT1G06515, AT1G56145, PCAP1, PFD6, AT3G19650, AT3G48390, AT3G12460, CYP89A3, HSD1, AT5G42840,
GRP18, GolS6, AT4G05350, AT3G24230, ELO1, FOP1, AT5G38005, AT2G02610, AT1G06010, AT3G43583, AT1G26680, GPX6, AT3G42160, AT2G22880, AT3G22090, GIP1, AN, AT5G46670, AT3G52440, MUR3, AT1G75740, AT4G22470, AT1G10310, AT1G26799, AT5G64250,
AT5G20840, AT4G20690, AT2G26800, AT3G60150, AT3G32896, AT3G11825, AT4G36790, AT2G41610, AT2G04690, AT3G53400, AT2G41600, AT1G04300, SIP3, APS3, AT5G32597, AT5G40290, AT4G32380, STE1, SAH7, AT5G24460, AGT2, AT5G64552, GRP3S, CRT1a, AT3G51250,
CYP705A5, PYE, AT3G14380, MBD7, CYP86C4, AT1G03670, AT1G09026, AT4G29640, AT3G62422, AT3G22700, MED8, AT4G29610, AT4G00695, AT1G61970, P5CR, AT3G06320, LHT7, AT1G19660, AT5G39470, MFP2, AT5G23890, DVL21, AT5G17670, AT2G27660, AT3G57970,
CRR3, AT1G67855, AT1G26665, AT2G34355, AT2G41945, AT4G01020, AT3G03420, AT2G41950, AT5G57567, AT1G07030, AT5G37760, AT3G13224, AT5G66910, ETP1, GSTU7, ZIP7, ATG2, AT1G13470, AT1G23830, AT3G19390, AT3G01850, AT5G56370, RBL15, AT4G04221, AT4G05497,
AT5G53600, ARD3, AT1G03140, AT1G07550, SIZ1, AT4G20250, AT4G11350, AT1G18335, ENODL7, CYP71B30P, P5CS1, CID6, AT1G50450, AT4G35980, AT1G34420, AT3G60750, AT1G26090, UGE1, TTN1, PFI, AT5G66050, NHX3, AT5G38500, AT5G35735, HAI1,
NDT2, AT5G04020, AT4G23530, AT4G10500, AT1G71290, AT2G29260, AT1G21610, AIG2L, VHP2;2, AT3G16280, AT3G55140, AT3G49650, AT1G66940, AT4G08330, GH9A1, CYP71B3, AT3G18350, LHCB6, AT1G14549, AT4G19160, AT4G39050, AT3G24580, AT1G80555, AT4G24530, AT3G51730,
EER5, AT1G14550, CYP89A5, AT5G47590, AT1G06030, PSBO2, AT5G64500, AT3G53080, AT3G52670, TBP1, DUF6, AT3G46470, AT4G20700, AT5G27470, HSI2, TAS2, AT1G65250, EDR2, AT1G20490, GATA15, AT1G20970, AT1G52600, BAP2, AT5G66470, AT2G46810,
AT3G53402, AT3G20710, AT4G31330, AT1G19680, AT3G28370, ckl4, ER, AT5G65130, AT3G13335, FRO3, SQE6, AT1G15830, AT5G64180, ATHAL3B, AT3G27831, EPC1, ACR11, AT3G27360, AT3G50651, CRR4, CRF2, AT5G64170, AT1G71280, SUVH7, AT2G29810,
AT4G09750, hemb2, BZIP53, AT5G01542, AT3G52040, AT4G15740, AT5G02220, AT4G09520, UGT88A1, AT2G21040, AT5G18850, RPT1A, MIR166f, EMB2766, WRKY43
